Two-component system - Streptomyces incarnatus
KEGG pathway sinn02020
Organism: Streptomyces incarnatus (Prokaryotes > Bacteria > Actinomycetota > Streptomyces)
Genes are placed on KEGG's reference pathway by orthology. The organism may not use every step.
Class: Environmental Information Processing > Signal transduction

[Interactions and regulation (reference wiring, genes placed by orthology)]
Orthophosphate is linked to ABB07_20660 [senX3] (relation type not given).
ABB07_20660 [senX3] activates ABB07_20665 [regX3] by phosphorylation.
ABB07_20665 [regX3] induces expression of ABB07_20260 [pstS]/ABB07_36875 [pstS] and ABB07_20660 [senX3].
Potassium cation activates ABB07_09410 [kdpD]/ABB07_17625 [kdpD].
ABB07_09410 [kdpD]/ABB07_17625 [kdpD] activates ABB07_09405 [kdpE]/ABB07_17630 [kdpE] by phosphorylation.
ABB07_09405 [kdpE]/ABB07_17630 [kdpE] induces expression of ABB07_17645 [kdpA], ABB07_17640 [kdpB] and ABB07_17635 [kdpC].
ABB07_13525 [desK]/ABB07_19865 [desK]/ABB07_26825 [desK] activates ABB07_13520 [desR]/ABB07_19860 [desR]/ABB07_26810 [desR] by phosphorylation.
ABB07_16615 [mprB]/ABB07_20350 [mprB] activates ABB07_16620 [mprA]/ABB07_20355 [mprA] by phosphorylation.
ABB07_16620 [mprA]/ABB07_20355 [mprA] induces expression of ABB07_13435 [pepD]/ABB07_19510 [pepD]/ABB07_20365 [pepD].
CO is linked to ABB07_36430 [devS] (relation type not given).
ABB07_36430 [devS] activates ABB07_36455 [devR] by phosphorylation.
Nitric oxide is linked to ABB07_36430 [devS] (relation type not given).
Oxygen is linked to ABB07_03505 [prrB]/ABB07_12265 [prrB] (relation type not given).
ABB07_03505 [prrB]/ABB07_12265 [prrB] activates ABB07_12270 [prrA] by phosphorylation.
ABB07_14420 [mtrB]/ABB07_22890 [mtrB] activates ABB07_22885 [mtrA] by phosphorylation.
ABB07_22885 [mtrA] induces expression of dnaA.
ABB07_10990 [glnD] activates ABB07_10995 [glnB]/ABB07_25500 [glnB].
ABB07_36970 [vanSAc] activates ABB07_36965 [vanRAc] by phosphorylation.
ABB07_36965 [vanRAc] induces expression of ABB07_31860 [vanX]/ABB07_36225 [vanX] and ABB07_27065 [vanJ]/ABB07_36960 [vanJ].

[Genes]
ABB07_28020: alkaline phosphatase [K01113; EC 3.1.3.1]
ABB07_32470: alkaline phosphatase [K01113; EC 3.1.3.1]
ABB07_20660: histidine kinase [K07768; EC 2.7.13.3]
ABB07_20665: XRE family transcriptional regulator [K07776]
ABB07_20260: phosphate-binding protein [K02040]
ABB07_36875: phosphate-binding protein [K02040]
ABB07_10895: RNA polymerase sigma70 [K02405]
ABB07_09410: histidine kinase [K07646; EC 2.7.13.3]
ABB07_17625: histidine kinase [K07646; EC 2.7.13.3]
ABB07_09405: Fis family transcriptional regulator [K07667]
ABB07_17630: Fis family transcriptional regulator [K07667]
ABB07_17645: potassium-transporting ATPase subunit A [K01546]
ABB07_17640: potassium transporter KtrB [K01547; EC 7.2.2.6]
ABB07_17635: potassium-transporting ATPase subunit C [K01548]
ABB07_28860: cytochrome B561 [K02259; EC 1.17.99.9]
ABB07_16615: histidine kinase [K07653; EC 2.7.13.3]
ABB07_20350: histidine kinase [K07653; EC 2.7.13.3]
ABB07_16620: transcriptional regulator [K07669]
ABB07_20355: transcriptional regulator [K07669]
ABB07_13435: serine protease [K08372; EC 3.4.21.-]
ABB07_19510: protease [K08372; EC 3.4.21.-]
ABB07_20365: protease [K08372; EC 3.4.21.-]
ABB07_14420: histidine kinase [K07654; EC 2.7.13.3]
ABB07_22890: histidine kinase [K07654; EC 2.7.13.3]
ABB07_22885: transcriptional regulator [K07670]
dnaA (ABB07_19065): chromosomal replication initiation protein [K02313]
ABB07_03505: transcriptional regulator [K07655; EC 2.7.13.3]
ABB07_12265: transcriptional regulator [K07655; EC 2.7.13.3]
ABB07_12270: transcriptional regulator [K07671]
ABB07_36970: histidine kinase [K18351; EC 2.7.13.3]
ABB07_36965: transcriptional regulator [K18352]
ABB07_31860: D-alanyl-D-alanine dipeptidase [K08641; EC 3.4.13.22]
ABB07_36225: dipeptidase [K08641; EC 3.4.13.22]
ABB07_27065: membrane protein [K18353]
ABB07_36960: membrane protein [K18353]
ABB07_06455: citrate (pro-3S)-lyase [K01644; EC 4.1.3.34]
ABB07_28195: citrate lyase subunit beta [K01644; EC 4.1.3.34]
ABB07_12775: malate dehydrogenase [K00027; EC 1.1.1.38]
ABB07_23170: malate dehydrogenase [K00027; EC 1.1.1.38]
ABB07_06150: nitrate reductase [K00373]
ABB07_13525: histidine kinase [K07778; EC 2.7.13.3]
ABB07_19865: histidine kinase [K07778; EC 2.7.13.3]
ABB07_26825: histidine kinase [K07778; EC 2.7.13.3]
ABB07_13520: MerR family transcriptional regulator [K07693]
ABB07_19860: LuxR family transcriptional regulator [K07693]
ABB07_26810: MerR family transcriptional regulator [K07693]
ABB07_36430: histidine kinase [K07682; EC 2.7.13.3]
ABB07_36455: LuxR family transcriptional regulator [K07695]
ABB07_13965: membrane protein [K02651]
ABB07_14010: pilus assembly protein CpaB [K02279]
ABB07_14005: septum formation initiator [K02282]
ABB07_13990: secretion protein [K02283; EC 7.4.2.8]
ABB07_17350: secretion protein [K02283; EC 7.4.2.8]
ABB07_13985: membrane protein [K12510]
ABB07_17345: membrane protein [K12510]
ABB07_13980: membrane protein [K12511]
ABB07_17340: membrane protein [K12511]
ABB07_10990: protein-PII uridylyltransferase [K00990; EC 2.7.7.59]
ABB07_10995: nitrogen regulatory protein P-II 1 [K04751]
ABB07_25500: nitrogen regulatory protein P-II 1 [K04751]
ABB07_04755: glutamine synthetase [K01915; EC 6.3.1.2]
ABB07_27125: glutamine synthetase [K01915; EC 6.3.1.2]
ABB07_27250: glutamine synthetase [K01915; EC 6.3.1.2]
ABB07_27355: glutamine synthetase [K01915; EC 6.3.1.2]
ABB07_30625: glutamine synthetase [K01915; EC 6.3.1.2]
ABB07_05095: acetyl-CoA acetyltransferase [K00626; EC 2.3.1.9]
ABB07_12150: acetyl-CoA acetyltransferase [K00626; EC 2.3.1.9]
ABB07_22485: acetyl-CoA acetyltransferase [K00626; EC 2.3.1.9]
ABB07_34575: acetyl-CoA acetyltransferase [K00626; EC 2.3.1.9]
ABB07_12000: C4-dicarboxylate transporter [K11103]
ABB07_39465: C4-dicarboxylate transporter [K11103]
ABB07_35920: hydrogenase expression protein HypE [K06282; EC 1.12.99.6]
ABB07_35915: hydrogenase [K06281; EC 1.12.99.6]
ABB07_17420: Crp/Fnr family transcriptional regulator [K10914]
ABB07_34200: glutaminase [K01425; EC 3.5.1.2]
ABB07_04215: cytochrome BD ubiquinol oxidase subunit I [K00425; EC 7.1.1.7]
ABB07_19350: cytochrome BD ubiquinol oxidase subunit I [K00425; EC 7.1.1.7]
ABB07_04210: cytochrome BD oxidase subunit II [K00426; EC 7.1.1.7]
ABB07_19355: cytochrome C oxidase assembly protein [K00426; EC 7.1.1.7]
ABB07_12355: protein tyrosine phosphatase [K25307; EC 3.1.3.48]
ABB07_18070: hypothetical protein [K25307; EC 3.1.3.48]
ABB07_19290: protein tyrosine phosphatase [K25307; EC 3.1.3.48]
ABB07_36770: UDP-N-acetylglucosamine 2-epimerase [K01791; EC 5.1.3.14]
ABB07_23745: endoglucanase [K01179; EC 3.2.1.4]
